Organism: Chlorella sorokiniana. Proteins placed by automatic annotation (unreviewed entries).

Member: glucose-1-phosphate adenylyltransferase (EC 2.7.7.27). Genes: C2E21_9150 (A0A2P6TCG2), C2E21_0996 (A0A2P6U2B1)
  alpha-D-glucose 1-phosphate + ATP + H(+) = ADP-alpha-D-glucose + diphosphate [RHEA:12120]
Member: starch synthase (EC 2.4.1.21). Genes: C2E21_7579 (A0A2P6TH90), C2E21_7162 (A0A2P6TJ71), C2E21_6500 (A0A2P6TK87), C2E21_5411 (A0A2P6TNF5), C2E21_0889 (A0A2P6U2F6)
  [(1->4)-alpha-D-glucosyl](n) + ADP-alpha-D-glucose = [(1->4)-alpha-D-glucosyl](n+1) + ADP + H(+) [RHEA:18189]
Other members. Genes: C2E21_8084 (A0A2P6TFL5), C2E21_1539 (A0A2P6U0U9)

Pathway: starch biosynthesis (glycan biosynthesis) in Chlorella sorokiniana.
